HDAC6 interactions in the central nervous system (part 2 of 2)
Organism: Sus scrofa. WikiPathways WP5426.
This pathway was inferred from Homo sapiens pathway WP5426.gpml (WP5426_r136865) with a 89.0% conversion rate.
Classified as: regulatory pathway pertinent to the brain

- HDAC6 is linked to HTT (These data strongly suggest a role for HDAC6 in autophagic clearance of aggregated Htt. These data suggest that HDAC6-dependent retrograde transport on microtubules is used by cells to increase the efficiency and selectivity of autophagic degradation.; PMID 16192271)
- HDAC6 is linked to MAP1B (HDAC6 suppresses axon regeneration by inhibiting ringer and futsch. NOTE:futch is an alias for MAP1B.; PMID 31919191)
- HDAC6 is linked to ISG15 (Here, we show that the C-terminal LRLRGG of ISG15 interacts with the binder of ubiquitin zinc finger (BUZ) domain of histone deacetylase 6 (HDAC6). Interferon-stimulated gene 15 (ISG15) and ISG15-linked proteins can associate with members of the selective autophagic process, histone deacetylase 6 (HDAC6) and SQSTM1/p62.; PMID 25429107)
- HDAC6 is linked to ARID3A (HDAC6 suppresses axon regeneration by inhibiting ringer and futsch. NOTE: ringer is an alias for [human] ARID3A.; PMID 31919191)
- HDAC9 binds HDAC6 (This study identifies a novel interaction of HDAC9 with HDAC6 in GnRH neuronal cells. Co-immunoprecipitation demonstrated a novel interaction of HDAC9 selectively with the Class IIb HDAC6. HDAC9 interacted with HDAC6 through its second catalytic domain.; PMID 25873389)
- TPPP -| HDAC6 (notwithstanding piggy-back binding of HDAC6 or SIRT2 to the TPPP/p25-associated tubulin was established. NOTE: p25 is an alias for TPPP.; PMID 25257800)
- HDAC11 binds HDAC6 (cells and the human promonocytic cell line THP.1 demonstrated that endogenous HDAC6 coimmunoprecipitated with HDAC11 (Fig. 2A). Similarly, endogenous HDAC11 was coimmunoprecipitated by anti-HDAC6 antibody in primary peritoneal macrophages (Fig. 2B). Co-expression of HDAC11, a class IV HDAC and HDAC6 interacting partner. [from the second reference]: Here we report that another HDAC, HDAC6, primarily a cytoplasmic protein, associates with HDAC11 and modulates the expression of IL-10 as a transcriptional activator. To our knowledge, this is the first demonstration of two different HDACs being recruited to the same gene promoter to dictate divergent transcriptional responses.; PMID 24747960, 21170301)
- SEPTIN7 binds HDAC6 (The physical interaction between septins and HDAC6 is consistent in three distinct biochemical assays; first, co-immunoprecipitation of native SEPT7 and HDAC6 from extracts of cerebrocortical neurons; second, co-immunoprecipitation of SEPT7 and HDAC6 co-expressed in nonneural cells; and finally,beads-capture assay with a pure recombinant SEPT7/6/2 complex and HDAC6. SEPT7 facilitates HDAC6/acetylated a-tubulin interactiond that septins/HDAC6-mediated deacetylation of microtubules is the common mechanism that couples septins and the dynamic growth of microtubules, shared by the dendrites and axons of sprouting neurons.; PMID 24113571)
- SMAD2 => SMAD2 {P} (inhibited by HDAC6; PMID 26150340)
- AURKA:NEDD9 complex modifies HDAC6 {P} (Because it was shown that AurA activates HDAC6, our data suggest that ceramide-mediated sequestration of aPKC sustains ciliogenesis by preventing aPKCcat-to-AurA-to-HDAC6 activation. Inhibition of aPKC, AurA, or a downstream target of AurA, HDAC6, restores ciliogenesis in ceramide-depleted cells. Of importance, addition of exogenous C24:1 ceramide reestablishes membrane association of aPKC, restores primary cilia, and accelerates neural process formation. Taken together, these results suggest that ceramide prevents activation of HDAC6 by cytosolic aPKC and AurA, which promotes acetylation of tubulin in primary cilia and, potentially, neural processes. This is the first report on the critical role of ceramide generated by nSMase2 in stem cell ciliogenesis and differentiation. ***from the third reference*** First, prometastatic scaffolding protein HEF1 and AurA kinase at the basal body of cilia in the renal epithelial cells phosphorylates HDAC6, in which the serum growth factor-induced activation of a HEF1-AurA complex allows AurA to phosphorylate and activate HDAC6, which destabilizes the ciliary axoneme by deacetylating tubulin. NOTE:HEF1 is a synonym for NEDD9.; PMID 24694597, 17604723, 23181831)
- CK2 holoenzyme (CSNK2B:CSNK2A2 complex) catalyses HDAC6 {P} (Both epidermal growth factor receptor(EGFR) [13] and casein kinase 2 (CK2) [14] regulate HDAC6 activity by phosphorylation, leading to changes in cellular acetylated tubulin levels. -------[Reference for the interaction of fHDAC6 with both CK2 isomers(a nd b)]:------- To verify the association of HDAC6 with CK2, we performed a pull-down assay using two recombinant proteins (GST–HDAC6 and CK2 holoenzyme) and individual subunit proteins (Fig. 2C, top). Only CK2 holoenzyme was found to be associated with HDAC6, whereas CK2α and CK2β alone failed to precipitate with HDAC6, indicating that the CK2 holoenzyme associates with HDAC6. Note: There are several homologous for CK2 in NCBI.The selection of CSNK2A1 and CSNK2B are based on the antibody used in the original paper(PubMed 21486957).Accoring to the article, "CK2 holoenzyme was found to be associated with HDAC6, whereas CK2α and CK2β alone failed to precipitate with HDAC6, indicating that the CK2 holoenzyme associates with HDAC6".; PMID 21486957, 25860570, 24086678)
- GRK2 catalyses HDAC6 {P} (We identify G protein-coupled receptor kinase 2 (GRK2) as a key novel stimulator of HDAC6. GRK2, which levels inversely correlate with the extent of α-tubulin acetylation in epithelial cells and fibroblasts, directly associates with and phosphorylates HDAC6 to stimulate α-tubulin deacetylase activity. Remarkably, phosphorylation of GRK2 itself at S670 specifically potentiates its ability to regulate HDAC6; PMID 30270813, 22193721)
- GSK3A catalyses HDAC6 {P} (Both GSK3a and GSK3b co-immunoprecipitated with HDAC6.These findings suggest multiple regulatory interactions between HDAC6 and GSK3, including potential direct interactions that is indicated by their co-immunoprecipitation (Fig. 5A), that have context-specific functional outcomes on the actions of HDAC6 and GSK3.; PMID 22022450)
- GSK3B catalyses HDAC6 {P} (GSK3b was found to co-localize with HDAC6 in hippocampal neurons, and inhibition of GSK3b resulted in decreased binding of antibody to phosphoserine-22, a potential GSK3b phosphorylation site in HDAC6.. We also provide evidence that GSK3b may directly regulate HDAC6. [From the second reference]:Ketamine enhanced the direct interaction of GSK-3 with HDAC6.Co-IP of GSK-3 and HDAC6 in the vehicle and ketamine-treated SPNs showed that ketamine treatment enhanced the direct interaction.; PMID 20520769, 36414713)
- PRKCZ catalyses HDAC6 {P} (We also show that specific phosphorylation of HDAC6 by PKCζ increases HDAC6 deacetylase activity resulting in reduced acetylated tubulin levels. It also suggests that PKCζ phosphorylation sites are predominantly in the conserved DD1 and DD2 catalytic regions of HDAC6. However, PKCz phosphorylated both serine and threonine residue(s) in DD1 while also phosphorylating predominantly serine residue(s) in DD2 (Fig 2A). Our data demonstrate that HDAC6 is not only present in a protein complex with PKCζ but can also be phosphorylated by PKCζ. NOTE:atipical protein kinase C has two memebrs , one of which is PKCz.; PMID 25860570)
- EGFR catalyses HDAC6 {P} (Both epidermal growth factor receptor(EGFR) [13] and casein kinase 2 (CK2) [14] regulate HDAC6 activity by phosphorylation, leading to changes in cellular acetylated tubulin levels.; PMID 24086678)
- (SGK3, SGK1) is linked to HDAC6 (These results suggest that HDAC6 is required for the acute stress-induced upregulation of SGK1/3. [From the second reference]:These results reveal opposing interactions between HDAC6 and GSK3 in regulating tolerance, and indicate that shifting the balance between these two opposing forces on inflammatory tolerance can obliterate or enhance tolerance to LPS in astrocytes.; PMID 22331421, 22022450)
- VHL binds HDAC6 (The interaction between endogenous VHL and HDAC6 in retinal tissues from control and OIR mice was examined by immunoprecipitation and immunoblotting. Our data also demonstrate that the continuous increase in the HDAC6 level results from the persistent activation of ASK1 in response to oxygen changes; ASK1-mediated phosphorylation of HDAC6 blocks its degradation via the ubiquitin-proteasome pathway. The regulation of HDAC6 by VHL is reminiscent of its action in the control of hypoxia inducible factor-1α (HIF-1α). Under normoxic conditions, oxygen-dependent prolyl hydroxylation of HIF-1α promotes its interaction with VHL, leading to the ubiquitination and proteasomal degradation of HIF-1α; by contrast, under hypoxia, the above ubiquitin-dependent proteolysis of HIF-1α does not occur, resulting in its stabilization (Ivan et al., 2001, Jaakkola et al., 2001).; PMID 32275885)
- MAPK1 catalyses HDAC6 {P} (As shown in Fig. 6A, endogenous HDAC6 and ERK1/2 interact in both the nuclear and cytoplasmic fractions. In addition, HDAC6(1–503) and HDAC6(448–840) but not HDAC6(840–1215) interact with ERK1/2 (Fig. 6, B and C), suggesting that ERK1/2 could bind to HDAC6 N-terminal catalytic domain 1 (DAC1) or domain 2 (DAC2) independently. As shown in Fig. 8B, depletion of either ERK2 or ERK1 reduced the levels of HDAC6 Ser-1035 phosphorylation approximately to 50% compared with the control. Depletion of both ERK2 and ERK1 additively reduced the phosphorylation levels of HDAC6 Ser-1035 to 28% compared with the control. These results suggest that both ERK1 and ERK2 are involved in HDAC6 Ser-1035 phosphorylation. Consistent with Fig. 8A, knockdown of both ERK1 and ERK2 significantly increased acetylated α-tubulin level compared with the control, indicating that reduction of HDAC6 Ser-1035 Note:ERK2 is a synonym for human MAPK1.; PMID 24089523)
- MAPK3 catalyses HDAC6 {P} (HDAC6 is phosphorylated by ERK1 in vitro at Thr-1031 and Ser-1035. Note:ERK1 is a homologous for huamn MAPK3.; PMID 24089523)
- G3BP1 is linked to HDAC6 (HDAC6 appears to colocalize and interact with Ras-GAP SH3 domain-binding protein (G3BP), an SG marker, indicating that HDAC6 might contribute to SG formation; PMID 18079183)
- PARK7 is linked to HDAC6 (K63-linked polyubiquitination targets misfolded DJ-1 to aggresomes via binding to HDAC6. In cell culture, the association of HDAC6 with polyubiquitinated mutant DJ-1, a protein involved in an early onset form of PD, promoted the formation of aggresomes containing DJ-1 upon proteasome inhibition [88]. This study further demonstrates that HDAC6 preferentially binds K63-linked polyubiquitinated DJ-1 in vivo. DJ-1 ubiquitination recruits HDAC6, which facilitates the transport of DJ-1 to the MTOC, forming the inclusion body. NOTE:dj-1 is a synonym for PARK7; PMID 17846173)
- MAP3K5 catalyses HDAC6 {P} (ASK1 Interacts with and Phosphorylates HDAC6. We identified ASK1, a serine/threonine kinase of the mitogen-activated protein kinase kinase kinase family (Takeda et al., 2008), as an HDAC6-interacting protein (Figures 3A and 3B). Additional immunoprecipitation experiments confirmed that ASK1 interacted with HDAC6 in retinal lysates (Figure 3C). ASK1 Is Activated in Response to Oxygen Changes, Resulting in HDAC6 Phosphorylation. NOTE: ASK1 is a synonym for MAP3K5.; PMID 32275885)
- MAPRE1 is linked to HDAC6 (In cultured neurons, HDAC6 is enriched at the distal ends of axons where it interacts with end-binding protein-1 (EB-1) and Arp1, both accumulating at growing tips of microtubules. Note:EB-1 is a alias for MAPRE1.; PMID 22372633, 19737819)
- ACTR1A is linked to HDAC6 (In cultured neurons, HDAC6 is enriched at the distal ends of axons where it interacts with end-binding protein-1 (EB-1) and Arp1, both accumulating at growing tips of microtubules. Note:ARP1 is an alias for ACTR1A.; PMID 22372633)
- SHH is linked to HDAC6 (Indeed, we demonstrated the existence of a crosstalk between these two signaling pathways, as the overexpression of the Hh ligand shh also elicited the upregulation of hdac6. [From the second reference]:In summary, we conclude that HDAC6 positively regulates Hh signaling, potentially at two levels: first, at the receptor level (PTCH1/SMO), and second, at a downstream point in the cascade at the level of the transcription factors. [From the third reference]:Inhibiting HDAC6 inactivated the transcription of SHH signaling pathway components.Our data demonstrated that inhibition of HDAC6 in GSCs inactivated Gli1, then downregulated SHH pathway transcriptional targets including Ptch1, Ptch2, anti-apoptosis protein XIAP and stem cell regulator C-myc, but the cell cycle correlated protein Cyclin D1 was not controlled by Gli1 inactivation.; PMID 36982845, 25552369, 29222038)
- MAP1LC3A is linked to HDAC6 (HDAC6 mediates the recruiment of LC3 to aggresome. These data demonstrate that HDAC6 protein and HDAC6 catalytic function is required for transport of LC3 to the aggresomes. Note:LC3 is an alias for MAP1LC3A name.; PMID 16192271)
- KALRN binds HDAC6 (PMID 23284848)
- ELP3 is linked to HDAC6 (Genetic Interactions between HDAC6 and Elp3 Regulate BRP Acetylation and Rescue Defects in TDP-43 Pathogenic MutantExpressing Animals.; PMID 28178513, 24981865)
- DYNC1I2 is linked to HDAC6 (We demonstrate that HDAC6 has the capacity to bind both polyubiquitinated misfolded proteins and dynein motors, thereby acting to recruit misfolded protein cargo to dynein motors for transport to aggresomes. NOTE: There is a large family of Dynein motor proteins. The selected member here is DYNC1I2. The selection was made based on the material and method section of the original article referring to the anti-dyenin antibody (α-dynein (70.1, Sigma) which is raised against dynein intermediate chain family.According to NCBI there is only one member of the dynein family that represents intermediate chain.; PMID 14675537)

Members (113): MYH9, TUBA4A, BIRC5, VIM, VCP, TAT, MAP1B, GSK3A, NR3C1, MYD88, HDAC4, SHH, HSPA8, KALRN, HSPA4, ITIH4, PTK2B, MAP3K5, SEPTIN7, SNCA, ATP13A2, POU5F1, ARID3A, OPTN, PARK7, MAPRE1, MIIP, ACTR1A, PXN, TWIST1, CYBB, STUB1, ATXN3, HDAC6, BDNF, APOE, BBIP1, MAPT, HDAC11, ERG, HDAC9, SQSTM1, TRIM50, UBD, G3BP1, TPPP, PRKCE, SMAD2, PROM1, RAD23B, AKT1, CFTR, ISG15, EP300, SOD1, GRK2, GSK3B, PRKCZ, EGFR, AURKA, MAPK3, MAPK1, SIRT2, CDC20, HSP90AA1, HSF1, CTNNB1, ELP1, MAPK8, EP400, KAT5, APC, RAC1, DLG4, DLG2, SNCAIP, HTT, ELP3, PPP1CA, SGK3, SGK1, MAP1LC3A, NEDD9, DCTN1, GRIA2, GRIA1, TARDBP, FUS, DYNC1I2, CSNK2A2, MDH1, NDUFV1, MIF, RHOT1, CNOT6, SP1, FOXP3, CCDC141, HIF1A, PRKN, GARS1, HSPB1, CTTN, XRCC6, PRDX1, PRDX2, DNAJA1, TUBB, TUBB3, SMAD7, BAX, VHL, BCL2

Compounds: Velvet Antler Polypeptides (VAP), Donepezil, Oligomycin A, Sevoflurane, Methylmercury (MeHg)

Diagram labels: (De)acetylation activity; HDAC6 in complex with other proteins; Regulators of HDAC6; Aggresome-autophagy; Legend; Phosphorylation of HDAC6; Interact / bind (directional interaction); Stimulate / induce; Inhibit / reduce; Interact/Bind (non-directional interaction); Functional interactions: regulate, modulate control, associate, mediate, co-localize; Phosphorylation; Label; Chemical compound; RNA
Notes on components:
- ATXN3: Burnett et al. also found that ataxin-3 interacts with HDAC6 and dynein motor
- GSK3B: GSK3b was found to co-localize with HDAC6 in hippocampal neurons, and inhibition of GSK3b resulted in decreased binding of antibody to phosphoserine-22, a potential GSK3b phosphorylation site in HDAC6.. We also provide evidence that GSK3b may directly regulate HDAC6.
- AURKA: AurA phosphorylates HDAC6 to activate
- CSNK2B: To verify the association of HDAC6 with CK2, we performed a pull-down assay using two recombinant proteins (GST–HDAC6 and CK2 holoenzyme) and individual subunit proteins (Fig. 2C, top). Only CK2 holoenzyme was found to be associated with HDAC6, whereas CK2α and CK2β alone failed to precipitate with HDAC6, indicating that the CK2 holoenzyme associates with HDAC6
- CSNK2A2: To verify the association of HDAC6 with CK2, we performed a pull-down assay using two recombinant proteins (GST–HDAC6 and CK2 holoenzyme) and individual subunit proteins (Fig. 2C, top). Only CK2 holoenzyme was found to be associated with HDAC6, whereas CK2α and CK2β alone failed to precipitate with HDAC6, indicating that the CK2 holoenzyme associates with HDAC6
- GARS1: Interestingly, pulldown experiments showed that HDAC6 can co-immunoprecipitate with HSPB1 (CMT2E) (Zhang et al., 2007), but also with GlyRS (CMT2D)
- DNAJA1: Proteomic identification and functional characterization of MYH9, Hsc70, and DNAJA1 as novel substrates of HDAC6 deacetylase activity
- SMAD7: Silencing HDAC6 increased SMAD7 protein expression
Literature for components:
- PROM1: PMID 23084749
References:
- Gal J et al. (2013) HDAC6 regulates mutant SOD1 aggregation through two SMIR motifs and tubulin acetylation. J Biol Chem. PMID 23580651
- Chen S et al. (2010) HDAC6 regulates mitochondrial transport in hippocampal neurons. PLoS One. PMID 20520769
- Youn GS et al. (2015) HDAC6 mediates HIV-1 tat-induced proinflammatory responses by regulating MAPK-NF-kappaB/AP-1 pathways in astrocytes. Glia. PMID 26031809
- Perez M et al. (2009) Tau--an inhibitor of deacetylase HDAC6 function. J Neurochem. PMID 19457097
- Jian WX et al. (2020) Donepezil attenuates vascular dementia in rats through increasing BDNF induced by reducing HDAC6 nuclear translocation. Acta Pharmacol Sin. PMID 31913348
- Fusco C et al. (2012) The E3-ubiquitin ligase TRIM50 interacts with HDAC6 and p62, and promotes the sequestration and clearance of ubiquitinated proteins into the aggresome. PLoS One. PMID 22792322
- Han Y et al. (2009) Acetylation of histone deacetylase 6 by p300 attenuates its deacetylase activity. Biochem Biophys Res Commun. PMID 19344692
- Chen Y et al. (2019) OCT4B-190 protects against ischemic stroke by modulating GSK-3β/HDAC6. Exp Neurol. PMID 30981804
- Wu Y et al. (2010) IIp45 inhibits cell migration through inhibition of HDAC6. J Biol Chem. PMID 20008322
- Kalveram B et al. (2008) The ubiquitin-like modifier FAT10 interacts with HDAC6 and localizes to aggresomes under proteasome inhibition. J Cell Sci. PMID 19033385
- Balmik AA et al. (2022) Inter-relationship of Histone Deacetylase-6 with Tau-cytoskeletal organization and remodeling. Eur J Cell Biol. PMID 35092942
- Yang W et al. (2018) HDAC6 inhibition induces glioma stem cells differentiation and enhances cellular radiation sensitivity through the SHH/Gli1 signaling pathway. Cancer Lett. PMID 29222038
- Smith AST et al. (2022) HDAC6 Inhibition Corrects Electrophysiological and Axonal Transport Deficits in a Human Stem Cell-Based Model of Charcot-Marie-Tooth Disease (Type 2D). Adv Biol (Weinh). PMID 34958183
- Fan B et al. (2020) ATP depletion induced cochlear hair cells death through histone deacetylation in vitro. Neurosci Lett. PMID 32200029
- He Q et al. (2014) Primary cilia in stem cells and neural progenitors are regulated by neutral sphingomyelinase 2 and ceramide. Mol Biol Cell. PMID 24694597
- Jiang Q et al. (2008) Direct binding with histone deacetylase 6 mediates the reversible recruitment of parkin to the centrosome. J Neurosci. PMID 19036992
- Pezzotta A et al. (2023) Combined Inhibition of Hedgehog and HDAC6: In Vitro and In Vivo Studies Reveal a New Role for Lysosomal Stress in Reducing Glioblastoma Cell Viability. Int J Mol Sci. PMID 36982845
- Iaconelli J et al. (2017) Lysine Deacetylation by HDAC6 Regulates the Kinase Activity of AKT in Human Neural Progenitor Cells. ACS Chem Biol. PMID 28628306
- Kim JY et al. (2020) Cortactin deacetylation by HDAC6 and SIRT2 regulates neuronal migration and dendrite morphogenesis during cerebral cortex development. Mol Brain. PMID 32711564
- Li Y et al. (2013) Histone deacetylase 6 plays a role as a distinct regulator of diverse cellular processes. FEBS J. PMID 23181831
- Youn GS et al. (2017) Crosstalk between HDAC6 and Nox2-based NADPH oxidase mediates HIV-1 Tat-induced pro-inflammatory responses in astrocytes. Redox Biol. PMID 28499252
- Into T et al. (2010) Regulation of MyD88 aggregation and the MyD88-dependent signaling pathway by sequestosome 1 and histone deacetylase 6. J Biol Chem. PMID 20837465
- Zilberman Y et al. (2009) Regulation of microtubule dynamics by inhibition of the tubulin deacetylase HDAC6. J Cell Sci. PMID 19737819
- Jian W et al. (2017) Inhibition of HDAC6 increases acetylation of peroxiredoxin1/2 and ameliorates 6-OHDA induced dopaminergic injury. Neurosci Lett. PMID 28823893
- Watanabe Y et al. (2014) Dendrite development regulated by the schizophrenia-associated gene FEZ1 involves the ubiquitin proteasome system. Cell Rep. PMID 24726361
- Go S et al. (2021) DNA methyltransferase- and histone deacetylase-mediated epigenetic alterations induced by low-level methylmercury exposure disrupt neuronal development. Arch Toxicol. PMID 33454822
- Ran J et al. (2020) ASK1-Mediated Phosphorylation Blocks HDAC6 Ubiquitination and Degradation to Drive the Disassembly of Photoreceptor Connecting Cilia. Dev Cell. PMID 32275885
- Jianhua F et al. (2017) Chronic social defeat stress leads to changes of behaviour and memory-associated proteins of young mice. Behav Brain Res. PMID 27609644
- Mahady L et al. (2018) Frontal Cortex Epigenetic Dysregulation During the Progression of Alzheimer's Disease. J Alzheimers Dis. PMID 29439356
- Beier UH et al. (2012) Histone deacetylases 6 and 9 and sirtuin-1 control Foxp3+ regulatory T cell function through shared and isoform-specific mechanisms. Sci Signal. PMID 22715468
- Kalinski AL et al. (2019) Deacetylation of Miro1 by HDAC6 blocks mitochondrial transport and mediates axon growth inhibition. J Cell Biol. PMID 31068376
- Li B et al. (2021) Acetylation of NDUFV1 induced by a newly synthesized HDAC6 inhibitor HGC rescues dopaminergic neuron loss in Parkinson models. iScience. PMID 33851105
- Nakashima H et al. (2015) Interferon-stimulated gene 15 (ISG15) and ISG15-linked proteins can associate with members of the selective autophagic process, histone deacetylase 6 (HDAC6) and SQSTM1/p62. J Biol Chem. PMID 25429107
- Du Y et al. (2015) aPKC phosphorylation of HDAC6 results in increased deacetylation activity. PLoS One. PMID 25860570
- Liu Z et al. (2020) Histone deacetylase-6 modulates amyloid beta-induced cognitive dysfunction rats by regulating PTK2B. Neuroreport. PMID 32453021
- Ding H et al. (2008) Histone deacetylase 6 interacts with the microtubule-associated protein tau. J Neurochem. PMID 18636984
- Mangas-Sanjuan V et al. (2015) Tubulin acetylation promoting potency and absorption efficacy of deacetylase inhibitors. Br J Pharmacol. PMID 25257800
- Hu JX et al. (2022) Macrophage migration inhibitory factor (MIF) acetylation protects neurons from ischemic injury. Cell Death Dis. PMID 35585040
- Roca-Agujetas V et al. (2021) Cholesterol alters mitophagy by impairing optineurin recruitment and lysosomal clearance in Alzheimer's disease. Mol Neurodegener. PMID 33685483
- Kawaguchi Y et al. (2003) The deacetylase HDAC6 regulates aggresome formation and cell viability in response to misfolded protein stress. Cell. PMID 14675537
- Liesz A et al. (2013) Boosting regulatory T cells limits neuroinflammation in permanent cortical stroke. J Neurosci. PMID 24174668
- Watabe M et al. (2011) Protein kinase CK2 regulates the formation and clearance of aggresomes in response to stress. J Cell Sci. PMID 21486957
- Iwata A et al. (2005) HDAC6 and microtubules are required for autophagic degradation of aggregated huntingtin. J Biol Chem. PMID 16192271
- Guo J et al. (2020) Effects of velvet antler polypeptides on Alzheimer's disease cell model via miR-613 HDAC6 pathway. Pak J Pharm Sci. PMID 33361033
- Olzmann JA et al. (2007) Parkin-mediated K63-linked polyubiquitination targets misfolded DJ-1 to aggresomes via binding to HDAC6. J Cell Biol. PMID 17846173
- Brush MH et al. (2004) Deactylase inhibitors disrupt cellular complexes containing protein phosphatases and deacetylases. J Biol Chem. PMID 14670976
- Wang M et al. (2022) Upregulation of MDH1 acetylation by HDAC6 inhibition protects against oxidative stress-derived neuronal apoptosis following intracerebral hemorrhage. Cell Mol Life Sci. PMID 35678904
- Kwon S et al. (2007) The deacetylase HDAC6 is a novel critical component of stress granules involved in the stress response. Genes Dev. PMID 18079183
- Simonsson M et al. (2005) The balance between acetylation and deacetylation controls Smad7 stability. J Biol Chem. PMID 15831498
- Sferra R et al. (2017) The possible prognostic role of histone deacetylase and transforming growth factor β/Smad signaling in high grade gliomas treated by radio-chemotherapy: a preliminary immunohistochemical study. Eur J Histochem. PMID 28735518
- Zhang X et al. (2007) HDAC6 modulates cell motility by altering the acetylation level of cortactin. Mol Cell. PMID 17643370
- Boyault C et al. (2007) HDAC6 controls major cell response pathways to cytotoxic accumulation of protein aggregates. Genes Dev. PMID 17785525
- Parmigiani RB et al. (2008) HDAC6 is a specific deacetylase of peroxiredoxins and is involved in redox regulation. Proc Natl Acad Sci U S A. PMID 18606987
- Ryu HW et al. (2017) HDAC6 regulates sensitivity to cell death in response to stress and post-stress recovery. Cell Stress Chaperones. PMID 28116619
- Watanabe S et al. (2020) Aggresome formation and liquid-liquid phase separation independently induce cytoplasmic aggregation of TAR DNA-binding protein 43. Cell Death Dis. PMID 33097688
- Miskiewicz K et al. (2014) HDAC6 is a Bruchpilot deacetylase that facilitates neurotransmitter release. Cell Rep. PMID 24981865
- Benoy V et al. (2018) HDAC6 is a therapeutic target in mutant GARS-induced Charcot-Marie-Tooth disease. Brain. PMID 29415205
- Tsai YC et al. (2012) The Guanine nucleotide exchange factor kalirin-7 is a novel synphilin-1 interacting protein and modifies synphilin-1 aggregate transport and formation. PLoS One. PMID 23284848
- d'Ydewalle C et al. (2012) HDAC6 at the Intersection of Neuroprotection and Neurodegeneration. Traffic. PMID 22372633
- Wang R et al. (2019) ATP13A2 facilitates HDAC6 recruitment to lysosome to promote autophagosome-lysosome fusion. J Cell Biol. PMID 30538141
- Dubois F et al. (2017) Paxillin regulates cell polarization and anterograde vesicle trafficking during cell migration. Mol Biol Cell. PMID 29046398
- Ageta-Ishihara N et al. (2013) Septins promote dendrite and axon development by negatively regulating microtubule stability via HDAC6-mediated deacetylation. Nat Commun. PMID 24113571
- Saunders HAJ et al. (2022) Acetylated α-tubulin K394 regulates microtubule stability to shape the growth of axon terminals. Curr Biol. PMID 35081332
- Dompierre JP et al. (2007) Histone deacetylase 6 inhibition compensates for the transport deficit in Huntington's disease by increasing tubulin acetylation. J Neurosci. PMID 17392473
- Birdsey GM et al. (2012) The transcription factor Erg regulates expression of histone deacetylase 6 and multiple pathways involved in endothelial cell migration and angiogenesis. Blood. PMID 22117042
- Sen A et al. (2015) ApoE4 and Aβ Oligomers Reduce BDNF Expression via HDAC Nuclear Translocation. J Neurosci. PMID 25972179
- Chen PB et al. (2013) Hdac6 regulates Tip60-p400 function in stem cells. Elife. PMID 24302573
- Burnett BG et al. (2005) The polyglutamine neurodegenerative protein ataxin 3 regulates aggresome formation. Proc Natl Acad Sci U S A. PMID 15767577
- Li S et al. (2015) Histone deacetylase 6 promotes growth of glioblastoma through inhibition of SMAD2 signaling. Tumour Biol. PMID 26150340
- Subramanian C et al. (2011) HDAC6 deacetylates Ku70 and regulates Ku70-Bax binding in neuroblastoma. Neoplasia. PMID 21847364
- Rivieccio MA et al. (2009) HDAC6 is a target for protection and regeneration following injury in the nervous system. Proc Natl Acad Sci U S A. PMID 19884510
- Wu AC et al. (2022) HDAC6 involves in regulating the lncRNA-microRNA-mRNA network to promote the proliferation of glioblastoma cells. J Exp Clin Cancer Res. PMID 35109908
- Espallergues J et al. (2012) HDAC6 regulates glucocorticoid receptor signaling in serotonin pathways with critical impact on stress resilience. J Neurosci. PMID 22457490
- Salian-Mehta S et al. (2015) Novel Interaction of Class IIb Histone Deacetylase 6 (HDAC6) with Class IIa HDAC9 Controls Gonadotropin Releasing Hormone (GnRH) Neuronal Cell Survival and Movement. J Biol Chem. PMID 25873389
- Yang WB et al. (2020) Increased activation of HDAC1/2/6 and Sp1 underlies therapeutic resistance and tumor growth in glioblastoma. Neuro Oncol. PMID 32328646
- Fukuda T et al. (2016) Rescue of CAMDI deletion-induced delayed radial migration and psychiatric behaviors by HDAC6 inhibitor. EMBO Rep. PMID 27737934
- Wenzel ED et al. (2019) Histone deacetylase 6 inhibition rescues axonal transport impairments and prevents the neurotoxicity of HIV-1 envelope protein gp120. Cell Death Dis. PMID 31515470
- Lee JB et al. (2012) Histone deacetylase 6 gates the synaptic action of acute stress in prefrontal cortex. J Physiol. PMID 22331421
- Pugacheva EN et al. (2007) HEF1-dependent Aurora A activation induces disassembly of the primary cilium. Cell. PMID 17604723
- Beurel E (2011) HDAC6 regulates LPS-tolerance in astrocytes. PLoS One. PMID 22022450
- Naftelberg S et al. (2016) Phosphatidylserine Ameliorates Neurodegenerative Symptoms and Enhances Axonal Transport in a Mouse Model of Familial Dysautonomia. PLoS Genet. PMID 27997532
- Mazzetti S et al. (2020) Phospho-HDAC6 Gathers Into Protein Aggregates in Parkinson's Disease and Atypical Parkinsonisms. Front Neurosci. PMID 32655357
- Todd PK et al. (2010) Histone deacetylases suppress CGG repeat-induced neurodegeneration via transcriptional silencing in models of fragile X tremor ataxia syndrome. PLoS Genet. PMID 21170301
- Lafarga V et al. (2012) A novel GRK2/HDAC6 interaction modulates cell spreading and motility. EMBO J. PMID 22193721
- Ling X et al. (2020) Exosomes from human urine-derived stem cells enhanced neurogenesis via miR-26a/HDAC6 axis after ischaemic stroke. J Cell Mol Med. PMID 31667951
- . PMID 30320895
- Olzmann JA et al. (2008) Aggresome formation and neurodegenerative diseases: therapeutic implications. Curr Med Chem. PMID 18220762
- Perry S et al. (2017) The Role of Histone Deacetylase 6 in Synaptic Plasticity and Memory. Cell Rep. PMID 28178513
- Southwood CM et al. (2007) Microtubule deacetylases, SirT2 and HDAC6, in the nervous system. Neurochem Res. PMID 16933150
- Lee S et al. (2020) The Role of HDAC6 in TDP-43-Induced Neurotoxicity and UPS Impairment. Front Cell Dev Biol. PMID 33282865
- Ma J et al. (2018) Pharmacological inhibition of HDAC6 reverses cognitive impairment and tau pathology as a result of cisplatin treatment. Acta Neuropathol Commun. PMID 30270813
- Gao YS et al. (2007) Histone deacetylase 6 regulates growth factor-induced actin remodeling and endocytosis. Mol Cell Biol. PMID 17938201
- Fazal R et al. (2021) HDAC6 inhibition restores TDP-43 pathology and axonal transport defects in human motor neurons with TARDBP mutations. EMBO J. PMID 33694180
- Yan J et al. (2013) SQSTM1/p62 interacts with HDAC6 and regulates deacetylase activity. PLoS One. PMID 24086678
- Vargas EJM et al. (2020) The microtubule regulator ringer functions downstream from the RNA repair/splicing pathway to promote axon regeneration. Genes Dev. PMID 31919191
- Mo Z et al. (2018) Aberrant GlyRS-HDAC6 interaction linked to axonal transport deficits in Charcot-Marie-Tooth neuropathy. Nat Commun. PMID 29520015
- Yoshino Y et al. (2022) Corticosterone-mediated regulation and functions of miR-218-5p in rat brain. Sci Rep. PMID 34996981
- Cheng F et al. (2014) Divergent roles of histone deacetylase 6 (HDAC6) and histone deacetylase 11 (HDAC11) on the transcriptional regulation of IL10 in antigen presenting cells. Mol Immunol. PMID 24747960
- Su M et al. (2016) HDAC6 Regulates the Chaperone-Mediated Autophagy to Prevent Oxidative Damage in Injured Neurons after Experimental Spinal Cord Injury. Oxid Med Cell Longev. PMID 26649145
- Xu L et al. (2021) HDAC6 Negatively Regulates miR-155-5p Expression to Elicit Proliferation by Targeting RHEB in Microvascular Endothelial Cells under Mechanical Unloading. Int J Mol Sci. PMID 34638868
- Cook C et al. (2012) Loss of HDAC6, a novel CHIP substrate, alleviates abnormal tau accumulation. Hum Mol Genet. PMID 22492994
- Hubbert C et al. (2002) HDAC6 is a microtubule-associated deacetylase. Nature. PMID 12024216
- Williams KA et al. (2013) Extracellular signal-regulated kinase (ERK) phosphorylates histone deacetylase 6 (HDAC6) at serine 1035 to stimulate cell migration. J Biol Chem. PMID 24089523
- . PMID 20886111
- Govindarajalu G et al. (2018) N-terminal truncations of human bHLH transcription factor Twist1 leads to the formation of aggresomes. Mol Cell Biochem. PMID 28779345
- Loktev AV et al. (2008) A BBSome subunit links ciliogenesis, microtubule stability, and acetylation. Dev Cell. PMID 19081074
- Skoge RH et al. (2016) SIRT2 inactivation reveals a subset of hyperacetylated perinuclear microtubules inaccessible to HDAC6. J Cell Sci. PMID 27311481
- Li G et al. (2019) Developmental neurotoxicity in the context of multiple sevoflurane exposures: Potential role of histone deacetylase 6. Neurotoxicol Teratol. PMID 31251981
- Dhanyamraju PK et al. (2015) Histone deacetylase 6 represents a novel drug target in the oncogenic Hedgehog signaling pathway. Mol Cancer Ther. PMID 25552369
- Mak AB et al. (2012) Regulation of CD133 by HDAC6 promotes β-catenin signaling to suppress cancer cell differentiation. Cell Rep. PMID 23084749
- Zhang L et al. (2015) Proteomic identification and functional characterization of MYH9, Hsc70, and DNAJA1 as novel substrates of HDAC6 deacetylase activity. Protein Cell. PMID 25311840
- Trzeciakiewicz H et al. (2020) An HDAC6-dependent surveillance mechanism suppresses tau-mediated neurodegeneration and cognitive decline. Nat Commun. PMID 33139698
- Li X et al. (2022) Ketamine impairs growth cone and synaptogenesis in human GABAergic projection neurons via GSK-3β and HDAC6 signaling. Mol Psychiatry. PMID 36414713
- Kim SH et al. (2010) Amyotrophic lateral sclerosis-associated proteins TDP-43 and FUS/TLS function in a common biochemical complex to co-regulate HDAC6 mRNA. J Biol Chem. PMID 20720006
- . PMID 19167333
- Falkenberg KJ et al. (2014) Histone deacetylases and their inhibitors in cancer, neurological diseases and immune disorders. Nat Rev Drug Discov. PMID 25131830